D-ribose degradation in Mycolicibacterium austroafricanum

Class: Carbohydrate metabolism. Proteins placed by automatic annotation (unreviewed entries).

Sub-pathway: D-ribose 5-phosphate from beta-D-ribopyranose
Step 2 of 2: ribokinase (EC 2.7.1.15). Genes: rbsK (AELLOGFF_01882, A0A5S9RB51)
  D-ribose + ATP = D-ribose 5-phosphate + ADP + H(+) [RHEA:13697]
